Organism: Asparagus officinalis
Source: MapMan bin assignment (PLAZA 5.0)

Component CstF77/Rna14 (1):
evm.TU.AsparagusV1_Unassigned.292.V1.1

Component CstF64/Rna15 (2):
evm.TU.AsparagusV1_02.696.V1.1, evm.TU.AsparagusV1_09.752.V1.1

Component CstF50 (1):
evm.TU.AsparagusV1_06.1972.V1.1

Component ESP1 (1):
evm.TU.AsparagusV1_01.2711.V1.1

MapMan bin: RNA processing > RNA 3'-end processing > mRNA polyadenylation > Cleavage Stimulatory Factor (CstF) complex
Identifier: 16.3.1.3
Parent bin: RNA processing > RNA 3'-end processing > mRNA polyadenylation
Child terms with annotated genes: RNA processing > RNA 3'-end processing > mRNA polyadenylation > Cleavage Stimulatory Factor (CstF) complex > component CstF77/Rna14 (1); RNA processing > RNA 3'-end processing > mRNA polyadenylation > Cleavage Stimulatory Factor (CstF) complex > component CstF64/Rna15 (2); RNA processing > RNA 3'-end processing > mRNA polyadenylation > Cleavage Stimulatory Factor (CstF) complex > component CstF50 (1); RNA processing > RNA 3'-end processing > mRNA polyadenylation > Cleavage Stimulatory Factor (CstF) complex > component ESP1 (1)
